UDP-alpha-D-glucuronate biosynthesis in Campylobacter avium LMG 24591

Class: Nucleotide-sugar biosynthesis. Proteins placed by automatic annotation (unreviewed entries).

Sub-pathway: UDP-alpha-D-glucuronate from UDP-alpha-D-glucose
Step 1 of 1: UDP-glucose 6-dehydrogenase (EC 1.1.1.22). Genes: CAV_0284 (A0A222MV76), ugd (CAV_0292, A0A222MVI6)
  UDP-alpha-D-glucose + 2 NAD(+) + H2O = UDP-alpha-D-glucuronate + 2 NADH + 3 H(+) [RHEA:23596]
